D-ribose degradation in Levilactobacillus acidifarinae DSM 19394 = JCM 15949

Class: Carbohydrate metabolism. Proteins placed by automatic annotation (unreviewed entries).

Sub-pathway: D-ribose 5-phosphate from beta-D-ribopyranose
Step 2 of 2: ribokinase (EC 2.7.1.15). Genes: rbsK (FD25_GL000776, A0A0R1LGZ6), rbsK (FD25_GL002564, A0A0R1LJY6)
  D-ribose + ATP = D-ribose 5-phosphate + ADP + H(+) [RHEA:13697]
